Phytohormone action > signalling peptides > NCRP (non-cysteine-rich-peptide) category > CLE-TDIF-peptide activity > TDIF-precursor polypeptide
Oropetium thomaeum, MapMan bin assignment (PLAZA 5.0)

Identifier: 11.10.1.9.1
Parent bin: Phytohormone action > signalling peptides > NCRP (non-cysteine-rich-peptide) category > CLE-TDIF-peptide activity

Genes assigned to this bin (1):
- Ot_Chr1_gn30564
